# Glycerolipid metabolism - Tumebacillus avium
KEGG pathway tum00561
Organism: Tumebacillus avium (Prokaryotes > Bacteria > Bacilli > Tumebacillus)
The steps and any description are KEGG's general ones. This genome's genes are matched to them by orthology.
Class: Metabolism > Lipid metabolism

## Acylglycerol degradation (module M00098, partly present)
Step 1: Triacylglycerol => 1,2-Diacyl-sn-glycerol. Triacylglycerol + H2O <=> 1,2-Diacyl-sn-glycerol + Fatty acid (R02250, EC 3.1.1.3). Catalysed by triacylglycerol lipase: CBW65_06355.
Step 2: 1,2-Diacyl-sn-glycerol => 1-Acylglycerol. 1,2-Diacyl-sn-glycerol + H2O <=> 1-Acylglycerol + Fatty acid (R02687, EC 3.1.1.3). Catalysed by triacylglycerol lipase: CBW65_06355.
Step 3: 1-Acylglycerol => Glycerol. Reaction R01351. No gene is listed for this step.

## Further reactions
  1-Acyl-sn-glycerol 3-phosphate => Phosphatidate. Phosphatidate + CoA <=> 1-Acyl-sn-glycerol 3-phosphate + Acyl-CoA (R02241, EC 2.3.1.51). Catalysed by 1-acyl-sn-glycerol-3-phosphate acyltransferase: CBW65_20150.
  Glycerol => sn-Glycerol 3-phosphate. ATP + Glycerol <=> ADP + sn-Glycerol 3-phosphate (R00847, EC 2.7.1.30). Catalysed by glycerol kinase: CBW65_20660.
  Acyl phosphate + sn-Glycerol 3-phosphate => 1-Acyl-sn-glycerol 3-phosphate. Acyl phosphate + sn-Glycerol 3-phosphate <=> 1-Acyl-sn-glycerol 3-phosphate + Orthophosphate (R12241, EC 2.3.1.275). Catalysed by acyl phosphate:glycerol-3-phosphate acyltransferase: CBW65_12740, CBW65_13100, CBW65_20095.
  1,2-Diacyl-sn-glycerol => Phosphatidate. ATP + 1,2-Diacyl-sn-glycerol <=> ADP + Phosphatidate (R02240, EC 2.7.1.107). Catalysed by diacylglycerol kinase (ATP): CBW65_14210; diacylglycerol kinase (ATP): CBW65_02885.
  Diglucosyldiacylglycerol => Glycerophosphoglycoglycerolipid. Phosphatidylglycerol + Diglucosyldiacylglycerol <=> 1,2-Diacyl-sn-glycerol + Glycerophosphoglycoglycerolipid (R05081, EC 2.7.8.20). Catalysed by lipoteichoic acid synthase: CBW65_10890, CBW65_10910.
  alpha-Kojibiosyldiacylglycerol => Glycerophosphoglycoglycerolipid. Phosphatidylglycerol + alpha-Kojibiosyldiacylglycerol <=> 1,2-Diacyl-sn-glycerol + Glycerophosphoglycoglycerolipid (R10849, EC 2.7.8.20). Catalysed by lipoteichoic acid synthase: CBW65_10890, CBW65_10910.
  D-Glyceraldehyde <=> D-Glycerate. D-Glyceraldehyde + NAD+ + H2O <=> D-Glycerate + NADH + H+ (R01752, EC 1.2.1.3). Catalysed by aldehyde dehydrogenase (NAD+): CBW65_02735.
  D-Glycerate => 2-Phospho-D-glycerate. D-Glycerate + ATP <=> 2-Phospho-D-glycerate + ADP (R08572, EC 2.7.1.165). Catalysed by glycerate 2-kinase: CBW65_03270.
  Glycerol <=> D-Glyceraldehyde. Glycerol + NADP+ <=> D-Glyceraldehyde + NADPH + H+ (R01041, EC 1.1.1.2). Catalysed by alcohol dehydrogenase (NADP+): CBW65_04275.
  Acyl-[acyl-carrier protein] => Acyl phosphate. Acyl-[acyl-carrier protein] + Orthophosphate <=> Acyl phosphate + Acyl-carrier protein (R12240, EC 2.3.1.274). Catalysed by phosphate acyltransferase: CBW65_16605.
